Organism: Halomonas binhaiensis. Proteins placed by automatic annotation (unreviewed entries).

Sub-pathway: CMP-3-deoxy-D-manno-octulosonate from 3-deoxy-D-manno-octulosonate and CTP
Step 1 of 1: 3-deoxy-manno-octulosonate cytidylyltransferase (EC 2.7.7.38). Genes: kdsB (E4T21_07305, A0A5C1NDR6)
  3-deoxy-alpha-D-manno-oct-2-ulosonate + CTP = CMP-3-deoxy-beta-D-manno-octulosonate + diphosphate [RHEA:23448]

Pathway: CMP-3-deoxy-D-manno-octulosonate biosynthesis (nucleotide-sugar biosynthesis) in Halomonas binhaiensis.
